MapMan bin: Cytoskeleton organisation > microfilament network > actin-membrane compartment interaction > NET-type actin-membrane nexus protein families > actin-binding protein (NET1)
Species: Trochodendron aralioides
Database: MapMan bin assignment (PLAZA 5.0)
Identifier: 20.2.5.1.1
Parent bin: Cytoskeleton organisation > microfilament network > actin-membrane compartment interaction > NET-type actin-membrane nexus protein families

Genes assigned to this bin (5):
TAR362G0063 TAR365G0196 TAR365G0452 TAR365G0678 TAR633G1270
